Pyruvate metabolism - Thalassiosira pseudonana
KEGG pathway tps00620
Organism: Thalassiosira pseudonana (Eukaryotes > Protists > Stramenopiles > Diatoms)
Projected from a reference pathway through KEGG orthologs, so not all of it need apply to this organism.
Class: Metabolism > Carbohydrate metabolism

Pyruvate oxidation, pyruvate => acetyl-CoA (module M00307, complete in this genome)
1) Pyruvate + Thiamin diphosphate => 2-(alpha-Hydroxyethyl)thiamine diphosphate. Pyruvate + Thiamin diphosphate <=> 2-(alpha-Hydroxyethyl)thiamine diphosphate + CO2 (R00014, EC 1.2.4.1). Catalysed by pyruvate dehydrogenase E1 component subunit alpha: THAPSDRAFT_16169, PDHA1 (THAPSDRAFT_268374); pyruvate dehydrogenase E1 component subunit beta: PDHB1 (THAPSDRAFT_8778).
2) 2-(alpha-Hydroxyethyl)thiamine diphosphate + Enzyme N6-(lipoyl)lysine <=> [Dihydrolipoyllysine-residue acetyltransferase] S-acetyldihydrolipoyllysine + Thiamin diphosphate (R03270, EC 1.2.4.1). Catalysed by pyruvate dehydrogenase E1 component subunit alpha: THAPSDRAFT_16169, PDHA1; pyruvate dehydrogenase E1 component subunit beta: PDHB1.
3) [Dihydrolipoyllysine-residue acetyltransferase] S-acetyldihydrolipoyllysine <=> Acetyl-CoA + Enzyme N6-(dihydrolipoyl)lysine. Acetyl-CoA + Enzyme N6-(dihydrolipoyl)lysine <=> CoA + [Dihydrolipoyllysine-residue acetyltransferase] S-acetyldihydrolipoyllysine (R02569, EC 2.3.1.12). Catalysed by pyruvate dehydrogenase E2 component (dihydrolipoyllysine-residue acetyltransferase): LAT1_2 (THAPSDRAFT_21177), LAT2 (THAPSDRAFT_268280), THAPSDRAFT_547.
* Alternative to steps 1-3: Pyruvate => Acetyl-CoA. Pyruvate + CoA + NAD+ <=> Acetyl-CoA + CO2 + NADH + H+ (R00209, EC 1.2.1.104). Catalysed by pyruvate dehydrogenase E1 component subunit alpha: THAPSDRAFT_16169, PDHA1; pyruvate dehydrogenase E1 component subunit beta: PDHB1; dihydrolipoyl dehydrogenase: DLDH2 (THAPSDRAFT_24399), LPD (THAPSDRAFT_36716); pyruvate dehydrogenase E2 component (dihydrolipoyllysine-residue acetyltransferase): LAT1_2, LAT2, THAPSDRAFT_547.
4) Enzyme N6-(dihydrolipoyl)lysine <=> Enzyme N6-(lipoyl)lysine. Enzyme N6-(dihydrolipoyl)lysine + NAD+ <=> Enzyme N6-(lipoyl)lysine + NADH + H+ (R07618, EC 1.8.1.4). Catalysed by dihydrolipoyl dehydrogenase: DLDH2, LPD.

CAM (Crassulacean acid metabolism), dark (module M00168, complete in this genome)
1) Phosphoenolpyruvate + CO2 => Oxaloacetate. Orthophosphate + Oxaloacetate <=> H2O + Phosphoenolpyruvate + CO2 (R00345, EC 4.1.1.31). Catalysed by phosphoenolpyruvate carboxylase: PPC2 (THAPSDRAFT_34543).
2) Oxaloacetate <=> (S)-Malate. (S)-Malate + NAD+ <=> Oxaloacetate + NADH + H+ (R00342, EC 1.1.1.37). Catalysed by malate dehydrogenase: THAPS_41425; malate dehydrogenase: MDH1 (THAPSDRAFT_20726).

CAM (Crassulacean acid metabolism), light (module M00169, complete in this genome)
1) (S)-Malate <=> Pyruvate + CO2. (S)-Malate + NADP+ <=> Pyruvate + CO2 + NADPH + H+ (R00216, EC 1.1.1.40). Catalysed by malate dehydrogenase (oxaloacetate-decarboxylating)(NADP+): MAO1 (THAPSDRAFT_34030).
2) Pyruvate <=> Phosphoenolpyruvate. ATP + Pyruvate + Orthophosphate <=> AMP + Phosphoenolpyruvate + Diphosphate (R00206, EC 2.7.9.1). Catalysed by pyruvate, orthophosphate dikinase: PDK1_2 (THAPSDRAFT_5500).

Further reactions
* Phosphoenolpyruvate => Pyruvate. ATP + Pyruvate <=> ADP + Phosphoenolpyruvate (R00200, EC 2.7.1.40). Catalysed by pyruvate kinase: PYK2 (THAPSDRAFT_22345), PYK4 (THAPSDRAFT_264583), THAPSDRAFT_31810, PYK1 (THAPSDRAFT_40393).
* Acetate <=> Acetyl adenylate. ATP + Acetate <=> Diphosphate + Acetyl adenylate (R00316, EC 6.2.1.1). Catalysed by acetyl-CoA synthetase: ACS2_2 (THAPSDRAFT_270246), ACAS2 (THAPSDRAFT_34187).
* Acetyl adenylate <=> Acetyl-CoA. Acetyl adenylate + CoA <=> AMP + Acetyl-CoA (R00236, EC 6.2.1.1). Catalysed by acetyl-CoA synthetase: ACS2_2, ACAS2.
* Acetyl-CoA => Acetoacetyl-CoA. 2 Acetyl-CoA <=> CoA + Acetoacetyl-CoA (R00238, EC 2.3.1.9). Catalysed by acetyl-CoA C-acetyltransferase: AAT1_1 (THAPSDRAFT_28651).
* Acetyl-CoA => (S)-Malate. (S)-Malate + CoA <=> Acetyl-CoA + H2O + Glyoxylate (R00472, EC 2.3.3.9). Catalysed by malate synthase: THAPSDRAFT_26293.
* Pyruvate => Oxaloacetate. ATP + Pyruvate + HCO3- <=> ADP + Orthophosphate + Oxaloacetate (R00344, EC 6.4.1.1). Catalysed by pyruvate carboxylase: THAPSDRAFT_11075, THAPSDRAFT_269908.
* Acetyl-CoA => Malonyl-CoA. ATP + Acetyl-CoA + HCO3- <=> ADP + Orthophosphate + Malonyl-CoA (R00742, EC 6.4.1.2). Catalysed by acetyl-CoA carboxylase / biotin carboxylase 1: THAPSDRAFT_12234, ACC (THAPS_6770).
* Acetyl-CoA => alpha-Isopropylmalate. alpha-Isopropylmalate + CoA <=> Acetyl-CoA + 3-Methyl-2-oxobutanoic acid + H2O (R01213, EC 2.3.3.13). Catalysed by 2-isopropylmalate synthase: THAPSDRAFT_20928, THAPSDRAFT_29183.
* (R)-Lactate => Pyruvate. (R)-Lactate + 2 Ferricytochrome c <=> Pyruvate + 2 Ferrocytochrome c + 2 H+ (R00197, EC 1.1.2.4). Catalysed by D-lactate dehydrogenase (cytochrome): THAPSDRAFT_35764.
* Phosphoenolpyruvate => Pyruvate. Nucleoside triphosphate + Pyruvate <=> NDP + Phosphoenolpyruvate (R02320, EC 2.7.1.40). Catalysed by pyruvate kinase: PYK2, PYK4, THAPSDRAFT_31810, PYK1.
* Oxaloacetate <=> Phosphoenolpyruvate. Diphosphate + Oxaloacetate <=> Orthophosphate + Phosphoenolpyruvate + CO2 (R00346, EC 4.1.1.38). Catalysed by phosphoenolpyruvate carboxykinase (diphosphate): THAPSDRAFT_899.
* (S)-Malate <=> Fumarate. (S)-Malate <=> Fumarate + H2O (R01082, EC 4.2.1.2). Catalysed by fumarate hydratase, class I: FUM1 (THAPSDRAFT_22464); fumarate hydratase, class II: THAPSDRAFT_24123.
* Ethanol <=> Acetaldehyde. Ethanol + NADP+ <=> Acetaldehyde + NADPH + H+ (R00746, EC 1.1.1.2). Catalysed by alcohol dehydrogenase (NADP+): THAPSDRAFT_40021.
* Acetaldehyde <=> Acetate. Acetaldehyde + NAD+ + H2O <=> Acetate + NADH + H+ (R00710, EC 1.2.1.3). Catalysed by aldehyde dehydrogenase (NAD+): ALD3 (THAPSDRAFT_21238), ALD1 (THAPSDRAFT_268550), THAPS_35420.
* Ethanol <=> Acetaldehyde. Ethanol + NAD+ <=> Acetaldehyde + NADH + H+ (R00754, EC 1.1.1.1). Catalysed by alcohol dehydrogenase: ADH1 (THAPSDRAFT_1394); S-(hydroxymethyl)glutathione dehydrogenase / alcohol dehydrogenase: THAPSDRAFT_26523.
* (R)-S-Lactoylglutathione => (R)-Lactate. (R)-S-Lactoylglutathione + H2O <=> Glutathione + (R)-Lactate (R01736, EC 3.1.2.6). Catalysed by hydroxyacylglutathione hydrolase: THAPSDRAFT_268293, THAPSDRAFT_32096.
* (R)-S-Lactoylglutathione <=> Methylglyoxal. (R)-S-Lactoylglutathione <=> Glutathione + Methylglyoxal (R02530, EC 4.4.1.5). Catalysed by lactoylglutathione lyase: THAPSDRAFT_31156, THAPS_23526.

Compounds on the reference map, across all species
Pyruvate; Acetyl-CoA; Acetate; Oxaloacetate; Succinate; Formate; Thiamin diphosphate; Phosphoenolpyruvate; Malonyl-CoA; Acetaldehyde; Fumarate; (S)-Malate; (S)-Lactate; Acetyl phosphate; (R)-Lactate; Acetoacetyl-CoA; (S)-Lactaldehyde; Ethanol; Methylglyoxal; (R)-Lactaldehyde; (R)-2-Hydroxybutane-1,2,4-tricarboxylate; (R)-2-Ethylmalate; alpha-Isopropylmalate; Acetylenedicarboxylate; (R)-S-Lactoylglutathione; 2-Hydroxyethylenedicarboxylate; 2-(alpha-Hydroxyethyl)thiamine diphosphate; Acetyl adenylate; 2-Propylmalate; Enzyme N6-(lipoyl)lysine; Enzyme N6-(dihydrolipoyl)lysine; [Dihydrolipoyllysine-residue acetyltransferase] S-acetyldihydrolipoyllysine

Modules complete in this genome
* CAM (Crassulacean acid metabolism), dark (M00168)
* Pyruvate oxidation, pyruvate => acetyl-CoA (M00307)
* CAM (Crassulacean acid metabolism), light (M00169)

Related pathways
* Glycolysis / Gluconeogenesis; Citrate cycle (TCA cycle); Fatty acid biosynthesis; Alanine, aspartate and glutamate metabolism; Glycine, serine and threonine metabolism; Valine, leucine and isoleucine biosynthesis; Lysine biosynthesis; Glyoxylate and dicarboxylate metabolism; Propanoate metabolism; Butanoate metabolism; Nicotinate and nicotinamide metabolism
